Organism: Shewanella atlantica. Proteins placed by automatic annotation (unreviewed entries).

Member: pyruvate, water dikinase (EC 2.7.9.2). Genes: EKG39_18905 (A0A3S0RH12)
  pyruvate + ATP + H2O = phosphoenolpyruvate + AMP + phosphate + 2 H(+) [RHEA:11364]
Member: glucose-6-phosphate isomerase (EC 5.3.1.9). Genes: pgi (EKG39_02995, A0A431WH67)
  alpha-D-glucose 6-phosphate = beta-D-fructose 6-phosphate [RHEA:11816]
Member: triose-phosphate isomerase (EC 5.3.1.1). Genes: tpiA (EKG39_10905, A0A3S0ID71)
  D-glyceraldehyde 3-phosphate = dihydroxyacetone phosphate [RHEA:18585]
Member: phosphoenolpyruvate carboxykinase (ATP) (EC 4.1.1.49). Genes: pckA (EKG39_22645, A0A3S0IKC3)
  oxaloacetate + ATP = phosphoenolpyruvate + ADP + CO2 [RHEA:18617]

Pathway: gluconeogenesis (carbohydrate biosynthesis) in Shewanella atlantica.
